Organism: Carica papaya
Source: PapayaCyc enzyme list, placed on PMN pathways by enzyme name (computationally predicted pathway/genome database)

Steps:
1. prenyl diphosphate + 3-methylbut-3-en-1-yl diphosphate => geranyl diphosphate + diphosphate (EC 2.5.1.1)
   enzyme: geranyl diphosphate synthase, encoded by EVM.TU.SUPERCONTIG_27.210, evm.TU.contig_47384, EVM.TU.SUPERCONTIG_17.47, EVM.TU.SUPERCONTIG_20.129

Genes (4): EVM.TU.SUPERCONTIG_27.210, evm.TU.contig_47384, EVM.TU.SUPERCONTIG_17.47, EVM.TU.SUPERCONTIG_20.129

Pathway name: geranyl diphosphate biosynthesis

Identifier: PWY-5122
Synonyms: GPP biosynthesis
Pathway class: All-trans Polyprenyl Diphosphate Biosynthesis
Linked pathways: 3-methylbut-3-en-1-yl diphosphate -> methylerythritol phosphate pathway I
Evidence in the reference record: experimental

Summary (from the reference record of this pathway):
General Information: geranyl diphosphate (geranyl pyrophosphate, GPP) is the universal precursor of several classes of compounds, including the monoterpenes, a diverse group of compounds crucial for numerous biological roles. In plants monoterpenes are involved in defence against herbivores and pathogens, allelopathic interactions and pollination. Monoterpenes are also amongst the most important constituents of flavorings and fragrances for human consumption and can serve as therapeutic agents in human medicine (for review see [PMID 11069698]). GPP is produced by geranyl pyrophosphate synthases which catalyze the condensation of 3-methylbut-3-en-1-yl diphosphate (isopentenyl pyrophosphate, IPP) with prenyl diphosphate (dimethylallyl pyrophosphate, DMAPP) following a head-to-tail mechanism. In plants GPP is synthesized in plastids; IPP and DMAPP originate from the methylerythritol phosphate pathway I.
